MapMan bin: Cell wall organisation > hemicellulose > xylan > modification and degradation
Species: Physcomitrium patens
Database: MapMan bin assignment (MapMan store resource 542)
Identifier: 21.2.2.2
Parent bin: Cell wall organisation > hemicellulose > xylan
Child terms with annotated genes: Cell wall organisation > hemicellulose > xylan > modification and degradation > O-acetyltransferase (RWA) (4); Cell wall organisation > hemicellulose > xylan > modification and degradation > endo-beta-1,4-xylanase (2)

Cell wall organisation > hemicellulose > xylan > modification and degradation > O-acetyltransferase (RWA) (4):
- pp3c13_11920v3.1
- pp3c13_11924v3.1
- pp3c26_14520v3.1
- pp3c3_9750v3.1

Cell wall organisation > hemicellulose > xylan > modification and degradation > endo-beta-1,4-xylanase (2):
pp3c18_7680v3.1, pp3c22_10270v3.1
